One subsystem of EMBL GEMs Ponticaulis koreensis DSM 19734, a genome-scale metabolic model of Ponticaulis koreensis DSM 19734: 7 reactions and 2 genes.
The model file names no subsystems; reactions are grouped by the subsystem or pathway that their identifiers have in BiGG, VMH, KEGG or MetaCyc, so a group may be only a fragment of its pathway.

1. 3-hydroxypimeloyl-CoA dehydrogenase, EC 1.1.1.35
   NAD+ + 3-Hydroxypimelyl-CoA ⇌ H+ + NADH + 3-Oxopimeloyl-CoA  (cytosol)
   Genes: WP_022694054.1

2. Oxopimelylcoa:glutarylcoa acyltransferase, EC 2.3.1.16
   CoA + 3-Oxopimeloyl-CoA ⇌ Acetyl-CoA + 5 H+ + Glutaryl-CoA  (cytosol)
   Genes: WP_022695288.1

3. Benzoylsuccinyl-CoA thiolase
   CoA + 4 H+ + O-Succinylbenzoyl-CoA ⇌ Succinyl-CoA + Benzoyl-CoA  (cytosol)

4. BenzoylCoA reductase (Ech associated, periplasm) 6 protons
   6 H+ [periplasm] + Benzoyl-CoA [cytosol] + Ferredoxin (reduced form 4:2) [cytosol] ⇌ 4 H+ [cytosol] + Cyclohexa-1,5-dienecarbonyl-CoA [cytosol] + Ferredoxin (oxidized form 4:2) [cytosol]

5. Cyclohexa-1,5-dienecarbonyl-CoA hydro-lyase, EC 4.2.1.100
   H2O + Cyclohexa-1,5-dienecarbonyl-CoA ⇌ 6-Hydroxycyclohex-1-ene-1-carboxyl-CoA  (cytosol)

6. 6-hydroxycyclohex-1-ene-1-carbonyl CoA dehydrogenase, EC 1.1.1.368
   NAD+ + 6-Hydroxycyclohex-1-ene-1-carboxyl-CoA ⇌ 5 H+ + NADH + 6-oxocyclohex-1-ene-1-carboxyl-CoA  (cytosol)

7. 6-oxo-cyclohex-1-ene-carbonyl-CoA hydrolase, EC 3.7.1.21
   3-Hydroxypimelyl-CoA → 4 H+ + 2 H2O + 6-oxocyclohex-1-ene-1-carboxyl-CoA  (cytosol)

Subsystem: Aromatic Compound degradation